Organism: Zoysia japonica ssp. nagirizaki
Source: MapMan bin assignment (PLAZA 5.0)

Genes assigned to this bin (4):
Zjn_sc00002.1.g04640.1.am.mk, Zjn_sc00003.1.g03330.1.am.mk, Zjn_sc00020.1.g01960.1.am.mkhc, Zjn_sc00031.1.g01210.1.sm.mk

MapMan bin: Cell wall organisation > hemicellulose > xyloglucan > biosynthesis > 1,6-alpha-xylosyltransferase (XXT)
Identifier: 21.2.1.1.2
Parent bin: Cell wall organisation > hemicellulose > xyloglucan > biosynthesis
